# Steroid degradation - Amycolatopsis bartoniae
KEGG pathway abar00984
Organism: Amycolatopsis bartoniae (Prokaryotes > Bacteria > Actinomycetota > Amycolatopsis)
Derived from the reference map by orthology, which does not show that the pathway is active here.
Class: Metabolism > Xenobiotics biodegradation and metabolism

[Reactions]
* Cholesterol => Cholest-4-en-3-one. Cholesterol + Oxygen <=> Cholest-4-en-3-one + Hydrogen peroxide (R01459, EC 1.1.3.6). Catalysed by cholesterol oxidase: AMYBAR_000707, AMYBAR_006187, AMYBAR_006319.
* Cholest-4-en-3-one => Delta4-Dafachronic acid. Cholest-4-en-3-one + 6 Reduced ferredoxin + 6 H+ + 3 Oxygen <=> Delta4-Dafachronic acid + 6 Oxidized ferredoxin + 4 H2O (R11357, EC 1.14.15.29). Catalysed by cholest-4-en-3-one 26-monooxygenase: AMYBAR_005535.
* Androstenedione => Androsta-1,4-diene-3,17-dione. Androstenedione + Acceptor <=> Androsta-1,4-diene-3,17-dione + Reduced acceptor (R09884, EC 1.3.99.4). Catalysed by 3-oxosteroid 1-dehydrogenase: kstD (AMYBAR_005565).
* Androsta-1,4-diene-3,17-dione => 9alpha-Hydroxyandrosta-1,4-diene-3,17-dione. Androsta-1,4-diene-3,17-dione + 2 Reduced ferredoxin + 2 H+ + Oxygen <=> 9alpha-Hydroxyandrosta-1,4-diene-3,17-dione + 2 Oxidized ferredoxin + H2O (R09860, EC 1.14.15.30). Catalysed by 3-ketosteroid 9alpha-monooxygenase subunit A: AMYBAR_005566; 3-ketosteroid 9alpha-monooxygenase subunit B: AMYBAR_005568.
* 3-Hydroxy-9,10-secoandrosta-1,3,5(10)-triene-9,17-dione => 3,4-Dihydroxy-9,10-secoandrosta-1,3,5(10)-triene-9,17-dione. 3-Hydroxy-9,10-secoandrosta-1,3,5(10)-triene-9,17-dione + Reduced FMN + Oxygen <=> 3,4-Dihydroxy-9,10-secoandrosta-1,3,5(10)-triene-9,17-dione + FMN + H2O (R09819, EC 1.14.14.12). Catalysed by 3-hydroxy-9,10-secoandrosta-1,3,5(10)-triene-9,17-dione monooxygenase: AMYBAR_005563; 3-hydroxy-9,10-secoandrosta-1,3,5(10)-triene-9,17-dione monooxygenase reductase component: AMYBAR_005560.
* 3,4-Dihydroxy-9,10-secoandrosta-1,3,5(10)-triene-9,17-dione => 3-Hydroxy-5,9,17-trioxo-4,5:9,10-disecoandrosta-1(10),2-dien-4-oate. 3,4-Dihydroxy-9,10-secoandrosta-1,3,5(10)-triene-9,17-dione + Oxygen <=> 3-Hydroxy-5,9,17-trioxo-4,5:9,10-disecoandrosta-1(10),2-dien-4-oate (R04597, EC 1.13.11.25). Catalysed by 3,4-dihydroxy-9,10-secoandrosta-1,3,5(10)-triene-9,17-dione 4,5-dioxygenase: AMYBAR_005561.
* 3-Hydroxy-5,9,17-trioxo-4,5:9,10-disecoandrosta-1(10),2-dien-4-oate => 3-[(3aS,4S,7aS)-7a-Methyl-1,5-dioxo-octahydro-1H-inden-4-yl]propanoate. 3-Hydroxy-5,9,17-trioxo-4,5:9,10-disecoandrosta-1(10),2-dien-4-oate + H2O <=> 3-[(3aS,4S,7aS)-7a-Methyl-1,5-dioxo-octahydro-1H-inden-4-yl]propanoate + (2Z,4Z)-2-Hydroxyhexa-2,4-dienoate (R09883, EC 3.7.1.17). Catalysed by 4,5:9,10-diseco-3-hydroxy-5,9,17-trioxoandrosta-1(10),2-diene-4-oate hydrolase: AMYBAR_003326, AMYBAR_003332, AMYBAR_005562.
* 3-[(3aS,4S,7aS)-7a-Methyl-1,5-dioxo-octahydro-1H-inden-4-yl]propanoate => 3-[(3aS,4S,7aS)-7a-Methyl-1,5-dioxo-octahydro-1H-inden-4-yl]propanoyl-CoA. ATP + 3-[(3aS,4S,7aS)-7a-Methyl-1,5-dioxo-octahydro-1H-inden-4-yl]propanoate + CoA <=> AMP + Diphosphate + 3-[(3aS,4S,7aS)-7a-Methyl-1,5-dioxo-octahydro-1H-inden-4-yl]propanoyl-CoA (R10769, EC 6.2.1.41). Catalysed by HIP---CoA ligase: AMYBAR_005555.
* 3-[(3aS,4S,7aS)-7a-Methyl-1,5-dioxo-octahydro-1H-inden-4-yl]propanoyl-CoA <=> 3-[(3aS,4S,5R,7aS)-5-Hydroxy-7a-methyl-1-oxooctahydro-1H-inden-4-yl]propanoyl-CoA (R13475, EC 1.1.-.-). Catalysed by hydroxylacyl dehydrogenase: AMYBAR_005553.
* 3-[(3aS,4S,5R,7aS)-5-Hydroxy-7a-methyl-1-oxooctahydro-1H-inden-4-yl]propanoyl-CoA => (2E)-3-[(3aS,4S,5R,7aS)-5-Hydroxy-7a-methyl-1-oxooctahydro-1H-inden-4-yl]prop-2-enoyl-CoA. 3-[(3aS,4S,5R,7aS)-5-Hydroxy-7a-methyl-1-oxooctahydro-1H-inden-4-yl]propanoyl-CoA + Acceptor <=> (2E)-3-[(3aS,4S,5R,7aS)-5-Hydroxy-7a-methyl-1-oxooctahydro-1H-inden-4-yl]prop-2-enoyl-CoA + Reduced acceptor (R13476, EC 1.3.99.-). Catalysed by 5OH-HIP-CoA dehydrogenase: AMYBAR_005559; 5OH-HIP-CoA dehydrogenase: AMYBAR_005554.
* (2E)-3-[(3aS,4S,5R,7aS)-5-Hydroxy-7a-methyl-1-oxooctahydro-1H-inden-4-yl]prop-2-enoyl-CoA => 3-[(3aS,4S,5R,7aS)-5-Hydroxy-7a-methyl-1-oxooctahydro-1H-inden-4-yl]-3-hydroxypropanoyl-CoA. (2E)-3-[(3aS,4S,5R,7aS)-5-Hydroxy-7a-methyl-1-oxooctahydro-1H-inden-4-yl]prop-2-enoyl-CoA + H2O <=> 3-[(3aS,4S,5R,7aS)-5-Hydroxy-7a-methyl-1-oxooctahydro-1H-inden-4-yl]-3-hydroxypropanoyl-CoA (R13477, EC 4.2.1.-). Catalysed by enoyl-CoA hydratase: AMYBAR_004168.
* 3-[(3aS,4S,5R,7aS)-5-Hydroxy-7a-methyl-1-oxooctahydro-1H-inden-4-yl]-3-hydroxypropanoyl-CoA <=> 3-[(3aS,4S,5R,7aS)-5-Hydroxy-7a-methyl-1-oxooctahydro-1H-inden-4-yl]-3-oxopropanoyl-CoA (R13478). Catalysed by 3-hydroxyl acyl-CoA dehydrogenase: AMYBAR_005538.
* 3-[(3aS,4S,5R,7aS)-5-Hydroxy-7a-methyl-1-oxooctahydro-1H-inden-4-yl]-3-oxopropanoyl-CoA => Acetyl-CoA + (3aS,4S,5R,7aS)-5-Hydroxy-7a-methyl-1-oxooctahydro-1H-indene-4-carboxyl-CoA. 3-[(3aS,4S,5R,7aS)-5-Hydroxy-7a-methyl-1-oxooctahydro-1H-inden-4-yl]-3-oxopropanoyl-CoA + CoA <=> (3aS,4S,5R,7aS)-5-Hydroxy-7a-methyl-1-oxooctahydro-1H-indene-4-carboxyl-CoA + Acetyl-CoA (R13479, EC 2.3.1.16). Catalysed by acetyl-CoA acyltransferase: AMYBAR_003732, AMYBAR_004653, AMYBAR_005462, AMYBAR_005534, AMYBAR_005551.
* (3aS,4S,5R,7aS)-5-Hydroxy-7a-methyl-1-oxooctahydro-1H-indene-4-carboxyl-CoA <=> (7aS)-7a-Methyl-1,5-dioxo-2,3,5,6,7,7a-hexahydro-1H-indene-4-carboxyl-CoA (R13480). Catalysed by hydroxylacyl dehydrogenase: AMYBAR_005553; acyl-CoA dehydrogenase: AMYBAR_005543.
* (7aS)-7a-Methyl-1,5-dioxo-2,3,5,6,7,7a-hexahydro-1H-indene-4-carboxyl-CoA => (3R)-2-(2-carboxyethyl)-3-methyl-6-oxocyclohex-1-ene-1-carboxyl-CoA. (7aS)-7a-Methyl-1,5-dioxo-2,3,5,6,7,7a-hexahydro-1H-indene-4-carboxyl-CoA + H2O <=> (3R)-2-(2-carboxyethyl)-3-methyl-6-oxocyclohex-1-ene-1-carboxyl-CoA (R13481, EC 4.1.-.-). Catalysed by HIEC-CoA hydrolase: AMYBAR_005540.
* (3R)-2-(2-carboxyethyl)-3-methyl-6-oxocyclohex-1-ene-1-carboxyl-CoA => 9-Carboxy-6-methyl-3,7-dioxononanoyl-CoA. (3R)-2-(2-carboxyethyl)-3-methyl-6-oxocyclohex-1-ene-1-carboxyl-CoA + H2O <=> 9-Carboxy-6-methyl-3,7-dioxononanoyl-CoA (R13482, EC 4.1.-.-). Catalysed by COCHEA-CoA hydrolase alpha subunit: AMYBAR_005541; COCHEA-CoA hydrolase beta subunit: AMYBAR_005542.
* 9-Carboxy-6-methyl-3,7-dioxononanoyl-CoA => Acetyl-CoA + 7-Carboxy-4-methyl-5-oxoheptanoyl-CoA. 9-Carboxy-6-methyl-3,7-dioxononanoyl-CoA + CoA <=> 7-Carboxy-4-methyl-5-oxoheptanoyl-CoA + Acetyl-CoA (R13483, EC 2.3.1.16). Catalysed by acetyl-CoA acyltransferase: AMYBAR_003732, AMYBAR_004653, AMYBAR_005462, AMYBAR_005534, AMYBAR_005551.
* 7-Carboxy-4-methyl-5-oxoheptanoyl-CoA => (2E)-7-Carboxy-4-methyl-5-oxohept-2-enoyl-CoA. 7-Carboxy-4-methyl-5-oxoheptanoyl-CoA + Acceptor <=> (2E)-7-Carboxy-4-methyl-5-oxohept-2-enoyl-CoA + Reduced acceptor (R13484, EC 1.3.99.-). Catalysed by acyl-CoA dehydrogenase: AMYBAR_005557; acyl-CoA dehydrogenase: AMYBAR_005558.
* (2E)-7-Carboxy-4-methyl-5-oxohept-2-enoyl-CoA => 7-Carboxy-3-hydroxy-4-methyl-5-oxoheptanoyl-CoA. (2E)-7-Carboxy-4-methyl-5-oxohept-2-enoyl-CoA + H2O <=> 7-Carboxy-3-hydroxy-4-methyl-5-oxoheptanoyl-CoA (R13485, EC 4.2.1.-). Catalysed by enoyl-CoA hydratase: AMYBAR_005556.
* Delta4-Dafachronic acid => (25S)-3-Oxocholest-4-en-26-oyl-CoA. ATP + Delta4-Dafachronic acid + CoA <=> AMP + Diphosphate + (25S)-3-Oxocholest-4-en-26-oyl-CoA (R10770, EC 6.2.1.42). Catalysed by 3-oxocholest-4-en-26-oate---CoA ligase: AMYBAR_001390, AMYBAR_005527.
* (25S)-3-Oxocholest-4-en-26-oyl-CoA => 3-Oxocholest-4,24-dien-26-oyl-CoA. (25S)-3-Oxocholest-4-en-26-oyl-CoA + Acceptor <=> 3-Oxocholest-4,24-dien-26-oyl-CoA + Reduced acceptor (R13463, EC 1.3.99.-). Catalysed by 3-oxocholest-4-en-26-oyl-CoA dehydrogenase alpha subunit: AMYBAR_005696; 3-oxocholest-4-en-26-oyl-CoA dehydrogenase beta subunit: AMYBAR_005697.
* (25R)-3-Oxocholest-4-en-26-oate => (25R)-3-Oxocholest-4-en-26-oyl-CoA. (25R)-3-Oxocholest-4-en-26-oate + ATP + CoA <=> (25R)-3-Oxocholest-4-en-26-oyl-CoA + AMP + Diphosphate (R13461, EC 6.2.1.42). Catalysed by 3-oxocholest-4-en-26-oate---CoA ligase: AMYBAR_001390, AMYBAR_005527.
* (25R)-3-Oxocholest-4-en-26-oyl-CoA <=> (25S)-3-Oxocholest-4-en-26-oyl-CoA (R13462, EC 5.1.99.4). Catalysed by alpha-methylacyl-CoA racemase: AMYBAR_002305, AMYBAR_002416, AMYBAR_003953, AMYBAR_003968, AMYBAR_004030, AMYBAR_005604.
* 5alpha-Androstane-3,17-dione => Androstenedione. 5alpha-Androstane-3,17-dione + Acceptor <=> Androstenedione + Reduced acceptor (R01834, EC 1.3.99.5). Catalysed by 3-oxo-5alpha-steroid 4-dehydrogenase: AMYBAR_005564.
* 5-Androstene-3,17-dione <=> Androstenedione (R09955, EC 5.3.3.1). Catalysed by steroid Delta-isomerase: AMYBAR_001674.
* 3,24-Dioxocholest-4-en-26-oyl-CoA => Propanoyl-CoA + 3-Oxochol-4-en-24-oyl-CoA. 3,24-Dioxocholest-4-en-26-oyl-CoA + CoA <=> 3-Oxochol-4-en-24-oyl-CoA + Propanoyl-CoA (R13467, EC 2.3.1.16). Catalysed by acetyl-CoA acyltransferase: AMYBAR_003732, AMYBAR_004653, AMYBAR_005462, AMYBAR_005534, AMYBAR_005551.
* 3-Oxochol-4-en-24-oyl-CoA => 3-Oxochol-4,22-dien-24-oyl-CoA. 3-Oxochol-4-en-24-oyl-CoA + Acceptor <=> 3-Oxochol-4,22-dien-24-oyl-CoA + Reduced acceptor (R13468, EC 1.3.99.-). Catalysed by 3-oxochol-4-en-24-oyl-CoA dehydrogenase: AMYBAR_005582.
* 3-Oxochol-4,22-dien-24-oyl-CoA => (22S)-Hydroxy-3-oxochol-4-en-24-oyl-CoA. 3-Oxochol-4,22-dien-24-oyl-CoA + H2O <=> (22S)-Hydroxy-3-oxochol-4-en-24-oyl-CoA (R13469). Catalysed by 3-oxochol-4,22-dien-24-oyl-CoA hydratase (S-form): AMYBAR_003972, AMYBAR_005569.
* (22S)-Hydroxy-3-oxochol-4-en-24-oyl-CoA => 3,22-Dioxochol-4-en-24-oyl-CoA. (22S)-Hydroxy-3-oxochol-4-en-24-oyl-CoA + NAD+ <=> 3,22-Dioxochol-4-en-24-oyl-CoA + NADH + H+ (R13470, EC 1.1.1.-). Catalysed by (22S)-hydroxy-3-oxochol-4-en-24-oyl-CoA dehydrogenase: AMYBAR_005693.
* 3,22-Dioxochol-4-en-24-oyl-CoA => Acetyl-CoA + 3-Oxopregnene-20-carboxyl-CoA. 3,22-Dioxochol-4-en-24-oyl-CoA + CoA <=> 3-Oxopregnene-20-carboxyl-CoA + Acetyl-CoA (R13471, EC 2.3.1.16). Catalysed by acetyl-CoA acyltransferase: AMYBAR_003732, AMYBAR_004653, AMYBAR_005462, AMYBAR_005534, AMYBAR_005551.
* 3-Oxopregnene-20-carboxyl-CoA => 3-Oxo-4,17-pregnadiene-20-carboxyl-CoA. 3-Oxopregnene-20-carboxyl-CoA + Acceptor <=> 3-Oxo-4,17-pregnadiene-20-carboxyl-CoA + Reduced acceptor (R13472). Catalysed by 3-oxo-4-pregnene-20-carboxyl-CoA dehydrogenase alpha subunit: AMYBAR_005575; 3-oxo-4-pregnene-20-carboxyl-CoA dehydrogenase beta subunit: AMYBAR_005574.
* 3-Oxo-4,17-pregnadiene-20-carboxyl-CoA => 17-Hydroxy-3-oxo-4-pregnene-20-carboxyl-CoA. 3-Oxo-4,17-pregnadiene-20-carboxyl-CoA + H2O <=> 17-Hydroxy-3-oxo-4-pregnene-20-carboxyl-CoA (R13473, EC 4.2.1.-). Catalysed by 3-oxo-4,17-pregnadiene-20-carboxyl-CoA hydratase alpha subunit: AMYBAR_005573; 3-oxo-4,17-pregnadiene-20-carboxyl-CoA hydratase beta subunit: AMYBAR_005572.
* 17-Hydroxy-3-oxo-4-pregnene-20-carboxyl-CoA => Propanoyl-CoA + Androstenedione. 17-Hydroxy-3-oxo-4-pregnene-20-carboxyl-CoA <=> Androstenedione + Propanoyl-CoA (R13474, EC 4.1.3.-). Catalysed by 17-hydroxy-3-oxo-4-pregnene-20-carboxyl-CoA lyase: AMYBAR_005571.
